A KEGG organism pathway
Organism: Chryseobacterium indoltheticum (Prokaryotes > Bacteria > Bacteroidota > Chryseobacterium)
Genes are placed on KEGG's reference pathway by orthology. The organism may not use every step.

Genes:
* gldJ (EG358_06560): gliding motility lipoprotein GldJ [K13444; EC 1.8.3.7]
* EG358_11515: glucosylceramidase [K01201; EC 3.2.1.45]
* EG358_11530: glycosyl hydrolase [K01201; EC 3.2.1.45]
* EG358_15225: alpha-L-fucosidase [K01206; EC 3.2.1.51]
* EG358_09070: beta-N-acetylhexosaminidase [K12373; EC 3.2.1.52]
* EG358_09090: glycoside hydrolase family 2 protein [K01192; EC 3.2.1.25]
* EG358_09075: glycosylasparaginase [K01444; EC 3.5.1.26]

This pathway is Lysosome - Chryseobacterium indoltheticum.
KEGG pathway cil04142
Class: Cellular Processes > Transport and catabolism
